Lipoprotein biosynthesis (signal peptide cleavage) in Cohnella endophytica

Class: Protein modification. Proteins placed by automatic annotation (unreviewed entries).

Other members. Genes: lspA (D7Z26_08760, A0A494Y5U8), lspA (D7Z26_05135, A0A494YBU2)
